Pathway: Glycine, serine and threonine metabolism - Dermacentor silvarum
KEGG pathway dsv00260
Organism: Dermacentor silvarum (Eukaryotes > Animals > other Arthropods > Chelicerates)
Genes are placed on KEGG's reference pathway by orthology. The organism may not use every step.
Class: Metabolism > Amino acid metabolism

Serine biosynthesis, glycerate-3P => serine (module M00020, complete in this genome):
Step 1: 3-Phospho-D-glycerate <=> 3-Phosphonooxypyruvate. 3-Phospho-D-glycerate + NAD+ <=> 3-Phosphonooxypyruvate + NADH + H+ (R01513, EC 1.1.1.95). Catalysed by D-3-phosphoglycerate dehydrogenase / 2-oxoglutarate reductase: 119442318.
Step 2: 3-Phosphonooxypyruvate <=> O-Phospho-L-serine. O-Phospho-L-serine + 2-Oxoglutarate <=> 3-Phosphonooxypyruvate + L-Glutamate (R04173, EC 2.6.1.52). Catalysed by phosphoserine aminotransferase: 119455832.
Step 3: O-Phospho-L-serine => L-Serine. O-Phospho-L-serine + H2O <=> L-Serine + Orthophosphate (R00582, EC 3.1.3.3). Catalysed by phosphoserine phosphatase: aay (119446844).

Betaine biosynthesis, choline => betaine (module M00555, complete in this genome):
Step 1: Choline => Betaine aldehyde. Choline + Acceptor <=> Betaine aldehyde + Reduced acceptor (R01025, EC 1.1.99.1). Catalysed by choline dehydrogenase: 119444220.
Step 2: Betaine aldehyde => Betaine. Betaine aldehyde + NAD+ + H2O <=> Betaine + NADH + 2 H+ (R02565, EC 1.2.1.8). Catalysed by aldehyde dehydrogenase family 7 member A1: Aldh7A1 (119446853). Alternatively: Betaine aldehyde + NADP+ + H2O <=> Betaine + NADPH + 2 H+ (R02566, EC 1.2.1.8). Catalysed by aldehyde dehydrogenase family 7 member A1: Aldh7A1.

Glycine cleavage system (module M00621, complete in this genome):
Step 1: Glycine + Lipoylprotein <=> [Protein]-S8-aminomethyldihydrolipoyllysine + CO2 (R03425, EC 1.4.4.2). Catalysed by glycine cleavage system P protein (glycine dehydrogenase): 119433539.
Step 2: [Protein]-S8-aminomethyldihydrolipoyllysine + Tetrahydrofolate <=> Dihydrolipoylprotein + 5,10-Methylenetetrahydrofolate + Ammonia (R04125, EC 2.1.2.10). Catalysed by glycine cleavage system T protein (aminomethyltransferase): 119431506.
Step 3: Dihydrolipoylprotein => Lipoylprotein. Dihydrolipoylprotein + NAD+ <=> Lipoylprotein + NADH + H+ (R03815, EC 1.8.1.4). Catalysed by dihydrolipoyl dehydrogenase: 119460694.
Step 4: From the substrate of step 2: Glycine + Tetrahydrofolate => Ammonia + 5,10-Methylenetetrahydrofolate. Glycine + Tetrahydrofolate + NAD+ <=> 5,10-Methylenetetrahydrofolate + Ammonia + CO2 + NADH + H+ (R01221, EC 1.4.1.27). Catalysed by glycine cleavage system P protein (glycine dehydrogenase): 119433539; dihydrolipoyl dehydrogenase: 119460694; glycine cleavage system T protein (aminomethyltransferase): 119431506; glycine cleavage system H protein: ppl (119433635).

Betaine metabolism, animals, betaine => glycine (module M00974, complete in this genome):
Step 1: Betaine => N,N-Dimethylglycine. Betaine + L-Homocysteine <=> N,N-Dimethylglycine + L-Methionine (R02821, EC 2.1.1.5). Catalysed by betaine-homocysteine S-methyltransferase: 119442634.
Step 2: N,N-Dimethylglycine => Sarcosine. N,N-Dimethylglycine + Tetrahydrofolate + Electron-transferring flavoprotein <=> Sarcosine + 5,10-Methylenetetrahydrofolate + Reduced electron-transferring flavoprotein (R01565, EC 1.5.8.4). Catalysed by dimethylglycine dehydrogenase: 119442633.
Step 3: Sarcosine => Glycine. Sarcosine + Tetrahydrofolate + Electron-transferring flavoprotein <=> Glycine + 5,10-Methylenetetrahydrofolate + Reduced electron-transferring flavoprotein (R00611, EC 1.5.8.3). Catalysed by sarcosine dehydrogenase: 119437074.

Cysteine biosynthesis, homocysteine + serine => cysteine (module M00338, complete in this genome):
Step 1: L-Serine + L-Homocysteine => L-Cystathionine. L-Serine + L-Homocysteine <=> L-Cystathionine + H2O (R01290, EC 4.2.1.22). Catalysed by cystathionine beta-synthase: 119456476.
Step 2: L-Cystathionine <=> L-Cysteine. L-Cystathionine + H2O <=> L-Cysteine + Ammonia + 2-Oxobutanoate (R01001, EC 4.4.1.1). Catalysed by cystathionine gamma-lyase: Cth (119433211).

Further reactions:
Glycine <=> L-Serine. 5,10-Methylenetetrahydrofolate + Glycine + H2O <=> Tetrahydrofolate + L-Serine (R00945, EC 2.1.2.1). Catalysed by glycine hydroxymethyltransferase: Shmt (119453231), 119455767.
L-Serine => Pyruvate. L-Serine <=> Pyruvate + Ammonia (R00220, EC 4.3.1.17, 4.3.1.19). Catalysed by L-serine/L-threonine ammonia-lyase: 119462605.
L-Threonine <=> Glycine. L-Threonine <=> Glycine + Acetaldehyde (R00751, EC 4.1.2.48). Catalysed by threonine aldolase: 119453127, 119453128.
Glycine => Glyoxylate. Glycine + H2O + Oxygen <=> Glyoxylate + Ammonia + Hydrogen peroxide (R00366, EC 1.4.3.3). Catalysed by D-amino-acid oxidase: 119466345.
Glycine <=> Sarcosine. S-Adenosyl-L-methionine + Glycine <=> S-Adenosyl-L-homocysteine + Sarcosine (R00367, EC 2.1.1.20). Catalysed by glycine N-methyltransferase: 119465877.
Glycine <=> L-2-Amino-3-oxobutanoic acid. Acetyl-CoA + Glycine <=> CoA + L-2-Amino-3-oxobutanoic acid (R00371, EC 2.3.1.29). Catalysed by glycine C-acetyltransferase: Gcat (119441335).
Aminoacetone => Methylglyoxal. Aminoacetone + H2O + Oxygen <=> Methylglyoxal + Ammonia + Hydrogen peroxide (R02529, EC 1.4.3.4). Catalysed by monoamine oxidase: 119442062, 119442063, 119456512.
Glycine <=> Glyoxylate. Glycine + 2-Oxoglutarate <=> Glyoxylate + L-Glutamate (R00372, EC 2.6.1.44). Catalysed by alanine-glyoxylate transaminase / (R)-3-amino-2-methylpropionate-pyruvate transaminase: 119435966.
Glycine <=> L-Allothreonine. L-Allothreonine <=> Glycine + Acetaldehyde (R06171, EC 4.1.2.48). Catalysed by threonine aldolase: 119453127, 119453128.
L-Threonine => 2-Oxobutanoate. L-Threonine <=> 2-Oxobutanoate + Ammonia (R00996, EC 4.3.1.19). Catalysed by L-serine/L-threonine ammonia-lyase: 119462605.
L-Threonine => L-2-Amino-3-oxobutanoic acid. L-Threonine + NAD+ <=> L-2-Amino-3-oxobutanoic acid + NADH + H+ (R01465, EC 1.1.1.103). Catalysed by threonine 3-dehydrogenase: Tdh (119466331).
L-Serine => L-Cysteine. L-Serine + Hydrogen sulfide <=> L-Cysteine + H2O (R00891, EC 4.2.1.22). Catalysed by cystathionine beta-synthase: 119456476.
D-Glycerate <=> Hydroxypyruvate. D-Glycerate + NAD+ <=> Hydroxypyruvate + NADH + H+ (R01388, EC 1.1.1.81). Catalysed by glyoxylate/hydroxypyruvate reductase: 119435602, 119437005.
D-Glycerate <=> Hydroxypyruvate. D-Glycerate + NADP+ <=> Hydroxypyruvate + NADPH + H+ (R01392, EC 1.1.1.79, 1.1.1.81). Catalysed by glyoxylate/hydroxypyruvate reductase: 119435602, 119437005.
D-Glycerate => 2-Phospho-D-glycerate. D-Glycerate + ATP <=> 2-Phospho-D-glycerate + ADP (R08572, EC 2.7.1.165). Catalysed by glycerate 2-kinase: 119461735.
2-Phospho-D-glycerate <=> 3-Phospho-D-glycerate (R01518, EC 5.4.2.12). Catalysed by 2,3-bisphosphoglycerate-independent phosphoglycerate mutase: 119445847.

Modules complete in this genome:
Serine biosynthesis, glycerate-3P => serine (M00020)
Cysteine biosynthesis, homocysteine + serine => cysteine (M00338)
Betaine biosynthesis, choline => betaine (M00555)
Glycine cleavage system (M00621)
Betaine metabolism, animals, betaine => glycine (M00974)
